AMP biosynthesis via de novo pathway in Pseudoalteromonas piratica

Class: Purine metabolism. Proteins placed by automatic annotation (unreviewed entries).

Sub-pathway: AMP from IMP
Step 1 of 2: adenylosuccinate synthase (EC 6.3.4.4). Genes: purA (OM33_05490, A0A0A7EDD1)
  IMP + L-aspartate + GTP = N(6)-(1,2-dicarboxyethyl)-AMP + GDP + phosphate + 2 H(+) [RHEA:15753]
Step 2 of 2: adenylosuccinate lyase (EC 4.3.2.2). Genes: OM33_10340 (A0A0A7EFS5)
  (2S)-2-[5-amino-1-(5-phospho-beta-D-ribosyl)imidazole-4-carboxamido]succinate = 5-amino-1-(5-phospho-beta-D-ribosyl)imidazole-4-carboxamide + fumarate [RHEA:23920]
  N(6)-(1,2-dicarboxyethyl)-AMP = fumarate + AMP [RHEA:16853]
